Propanoate degradation in Staphylococcus saccharolyticus

Class: Organic acid metabolism. Proteins placed by automatic annotation (unreviewed entries).

Member: aconitate hydratase (EC 4.2.1.3); 2-methylisocitrate dehydratase (EC 4.2.1.99). Genes: citB (NCTC11807_01702, A0A380H5B8)
  citrate = D-threo-isocitrate [RHEA:10336]
  (2S,3R)-3-hydroxybutane-1,2,3-tricarboxylate = 2-methyl-cis-aconitate + H2O [RHEA:17941]
